(S)-allantoin degradation in Pseudooceanicola pacificus

Class: Nitrogen metabolism. Proteins placed by automatic annotation (unreviewed entries).

Sub-pathway: (S)-ureidoglycolate from allantoate (aminidohydrolase route)
Step 1 of 1: allantoicase (EC 3.5.3.4). Genes: alc (GLS40_01730, A0A844W8G2)
  allantoate + H2O = (S)-ureidoglycolate + urea [RHEA:11016]
